Organism: Duganella vulcania. Proteins placed by automatic annotation (unreviewed entries).

Sub-pathway: 5-phospho-alpha-D-ribose 1-diphosphate from D-ribose 5-phosphate (route I)
Step 1 of 1: ribose-phosphate diphosphokinase (EC 2.7.6.1). Genes: prs (GTP81_16490, A0A845G3C3)
  D-ribose 5-phosphate + ATP = 5-phospho-alpha-D-ribose 1-diphosphate + AMP + H(+) [RHEA:15609]

Not placed at a step:
Member: phosphopentomutase (EC 5.4.2.7). Genes: deoB (GTP81_05310, A0A845HBM9)
  2-deoxy-alpha-D-ribose 1-phosphate = 2-deoxy-D-ribose 5-phosphate [RHEA:27658]
  alpha-D-ribose 1-phosphate = D-ribose 5-phosphate [RHEA:18793]

Pathway: 5-phospho-alpha-D-ribose 1-diphosphate biosynthesis (metabolic intermediate biosynthesis) in Duganella vulcania.
